Ligand: Pag.B01G001811.3.v3.1
Organism: Populus alba x Populus glandulosa

Receptors in cell-cell communication lists:
1. Pag.A01G002245.1.v3.1: listed by PlantPhoneDB; from orthologs